# Protein homeostasis > proteolysis > metallopeptidase activities > FtsH endopeptidase activities > FtsH plastidial protease complexes > component FtsH7/9

Organism: Medicago truncatula
Source: MapMan bin assignment (PLAZA 5.0)

Genes assigned to this bin (2):
- Medtr3g462930
- Medtr5g069780

Identifier: 19.4.5.8.2.2
Parent bin: Protein homeostasis > proteolysis > metallopeptidase activities > FtsH endopeptidase activities > FtsH plastidial protease complexes
